Organism: Homo sapiens
Evidence: text mining, prediction, high-throughput screens or automatic expansion of pathway diagrams; not curated as such by hand

Text-mined or predicted regulation:
Transcription factors without a cited paper, each regulates transcription of [this gene product]: ESR1 [PAZAR, DoRothEA confidence D]

Intercellular roles and location: cell surface, extracellular, plasma membrane, plasma membrane transmembrane, receptor, transmembrane

Target: OR7D4
Identifier: Q8NG98
Protein name: Olfactory receptor 7D4